Pathway: Cationic antimicrobial peptide (CAMP) resistance - Chlorobium chlorochromatii
KEGG pathway cch01503
Organism: Chlorobium chlorochromatii (Prokaryotes > Bacteria > Chlorobiota > Chlorobium)
Genes are placed on KEGG's reference pathway by orthology. The organism may not use every step.
Class: Human Diseases > Drug resistance: antimicrobial

Interactions and regulation (reference wiring, genes placed by orthology)
  Cag_1204 [acrA]/Cag_0558 [acrA]/Cag_0972 [acrA] binds Cag_0986 [tolC]/Cag_0122 [tolC]/Cag_0335 [tolC].
  Cag_0198 [lpxA] activates KDO2-lipid A.

Genes
  Cag_0076: Cell wall hydrolase/autolysin [K01448; EC 3.5.1.28]
  Cag_0494: Peptidase S1C, Do [K04771; EC 3.4.21.107]
  Cag_1204: Secretion protein HlyD [K03585]
  Cag_0558: Secretion protein HlyD [K03585]
  Cag_0972: Secretion protein HlyD [K03585]
  Cag_0986: outer membrane efflux protein, putative [K12340]
  Cag_0122: LipD protein, putative [K12340]
  Cag_0335: FusA/NodT family protein [K12340]
  Cag_0198: acyl-[acyl-carrier-protein]--UDP-N-acetylglucosamine O-acyltransferase [K00677; EC 2.3.1.129]
